Organism: Bacillus mesophilum. Proteins placed by automatic annotation (unreviewed entries).

Member: methylisocitrate lyase (EC 4.1.3.30). Genes: prpB (F7732_04430, A0A7V7UXJ6)
  (2S,3R)-3-hydroxybutane-1,2,3-tricarboxylate = pyruvate + succinate [RHEA:16809]

Pathway: propanoate degradation (organic acid metabolism) in Bacillus mesophilum.
